Menaquinone biosynthesis in Pseudomonas trivialis

Class: Quinol/quinone metabolism. Proteins placed by automatic annotation (unreviewed entries).

Sub-pathway: menaquinol from 1,4-dihydroxy-2-naphthoate
Step 2 of 2: demethylmenaquinone methyltransferase (EC 2.1.1.163); 2-methoxy-6-polyprenyl-1,4-benzoquinol methylase (EC 2.1.1.201). Genes: ubiE (AA957_12135, A0A0H5A734)
  a 2-demethylmenaquinol + S-adenosyl-L-methionine = a menaquinol + S-adenosyl-L-homocysteine + H(+) [RHEA:42640]
  a 2-methoxy-6-(all-trans-polyprenyl)benzene-1,4-diol + S-adenosyl-L-methionine = a 5-methoxy-2-methyl-3-(all-trans-polyprenyl)benzene-1,4-diol + S-adenosyl-L-homocysteine + H(+) [RHEA:28286]
